Heme O biosynthesis in Litorivivens lipolytica

Class: Porphyrin-containing compound metabolism. Proteins placed by automatic annotation (unreviewed entries).

Sub-pathway: heme O from protoheme
Step 1 of 1: heme o synthase (EC 2.5.1.141). Genes: cyoE (FHR99_002871, A0A7W4W855)
  heme b + (2E,6E)-farnesyl diphosphate + H2O = Fe(II)-heme o + diphosphate [RHEA:28070]
